DTTP biosynthesis in Actinomyces howellii

Class: Pyrimidine metabolism. Proteins placed by automatic annotation (unreviewed entries).

Member: thymidylate synthase (EC 2.1.1.45). Genes: thyA (NCTC11636_02582, A0A448HK75)
  dUMP + (6R)-5,10-methylene-5,6,7,8-tetrahydrofolate = 7,8-dihydrofolate + dTMP [RHEA:12104]
